5-methoxycarbonylmethyl-2-thiouridine-tRNA biosynthesis in Botrytis tulipae

Class: tRNA modification. Proteins placed by automatic annotation (unreviewed entries).

Member: molybdopterin-synthase adenylyltransferase (EC 2.7.7.80); molybdopterin synthase sulfurtransferase (EC 2.8.1.11). Genes: uba4 (BTUL_0034g00490, A0A4Z1EUQ4)
  [molybdopterin-synthase sulfur-carrier protein]-C-terminal Gly-Gly + ATP + H(+) = [molybdopterin-synthase sulfur-carrier protein]-C-terminal Gly-Gly-AMP + diphosphate [RHEA:43616]
  [molybdopterin-synthase sulfur-carrier protein]-C-terminal Gly-Gly-AMP + S-sulfanyl-L-cysteinyl-[cysteine desulfurase] + AH2 = [molybdopterin-synthase sulfur-carrier protein]-C-terminal-Gly-aminoethanethioate + L-cysteinyl-[cysteine desulfurase] + A + AMP + 2 H(+) [RHEA:48612]
Member: tRNA carboxymethyluridine synthase (EC 2.3.1.311). Genes: BTUL_0205g00080 (A0A4Z1EH51)
  uridine(34) in tRNA + acetyl-CoA + S-adenosyl-L-methionine + H2O = 5-(carboxymethyl)uridine(34) in tRNA + 5'-deoxyadenosine + L-methionine + CoA + 2 H(+) [RHEA:61020]
Other members. Genes: BTUL_0341g00070 (A0A4Z1E510), BTUL_0322g00080 (A0A4Z1E943), BTUL_0172g00040 (A0A4Z1EF05), NCS2 (BTUL_0090g00460, A0A4Z1EIK8), URM1 (BTUL_0172g00030, A0A4Z1EIP5), BTUL_0041g00530 (A0A4Z1EWE4), BTUL_0039g00480 (A0A4Z1F218), NCS6 (BTUL_0043g00300, A0A4Z1F252)
